Epg5
Organism: Rattus norvegicus (translated from human by orthology)
Evidence: text mining, prediction, high-throughput screens or automatic expansion of pathway diagrams; not curated as such by hand
Identifier: A0A0G2JZ84

Text-mined or predicted regulation:
- Transcription factors without a cited paper, each regulates transcription of Epg5: A0A8I5ZMQ8, Ets1, Fos, Foxa1, Hnf4a [PAZAR, DoRothEA confidence D]; Ascl1, Smad1, Terf2, Usf2 [ReMap, DoRothEA confidence D]; Gata2 [HOCOMOCO, PAZAR, DoRothEA confidence C]; Mitf [PAZAR, ReMap, DoRothEA confidence B]